Organism: Zea mays
Source: PlantRegMap
Method: promoter scan with the factor's binding motif, no further support

Genes with the motif in their promoter (272):
GRMZM5G815176, GRMZM2G003814, GRMZM2G035298, GRMZM5G838388, GRMZM2G085199, GRMZM5G844315, GRMZM2G134671, GRMZM2G054852, GRMZM2G004060, GRMZM2G137869, pht1, GRMZM2G177213, GRMZM2G005955, AC199198.3_FG003, GRMZM2G001889, GRMZM2G165998, GRMZM2G162426, GRMZM2G590027, GRMZM2G174441, GRMZM2G003252, GRMZM2G178279, GRMZM2G300258, GRMZM2G096713, GRMZM2G107926, GRMZM2G368993,
GRMZM2G090669, GRMZM2G152179, GRMZM2G020676, GRMZM2G464037, GRMZM2G306079, GRMZM2G416322, GRMZM2G409627, GRMZM2G142693, GRMZM2G057413, GRMZM5G880410, GRMZM2G089159, GRMZM2G111622, GRMZM2G097804, GRMZM2G701994, GRMZM2G088440, AC233979.1_FG009, GRMZM5G865483, GRMZM2G700011, GRMZM2G001918, GRMZM5G811095, GRMZM2G165836, GRMZM2G155822, GRMZM2G140824, GRMZM2G044531, GRMZM2G082686,
GRMZM2G069928, GRMZM2G042639, GRMZM2G352708, AC206223.3_FG004, GRMZM2G093050, AO1, GRMZM2G109720, GRMZM5G826724, AC199198.3_FG002, GRMZM2G448605, GRMZM2G134450, GRMZM2G007021, GRMZM2G701900, GRMZM2G381453, GRMZM2G073979, GRMZM2G063438, GRMZM2G104339, GRMZM2G393150, GRMZM2G132875, GRMZM2G024708, GRMZM5G832175, GRMZM2G133407, GRMZM2G056075, GRMZM2G139028, GRMZM2G045039,
GRMZM2G153150, AC196475.3_FG005, GRMZM2G135904, GRMZM5G872254, GRMZM2G116452, GRMZM2G056078, GRMZM2G180027, AC199875.3_FG002, GRMZM2G175805, GRMZM5G809578, GRMZM2G131321, GRMZM2G333087, GRMZM2G075461, GRMZM2G145396, GRMZM2G318767, GRMZM2G066575, AC194045.3_FG001, GRMZM2G157357, GRMZM2G471039, GRMZM2G300589, GRMZM2G303768, GRMZM5G899708, GRMZM2G079308, GRMZM2G321076, GRMZM5G875564,
GRMZM5G814389, GRMZM2G166767, GRMZM2G092459, GRMZM2G055101, GRMZM2G099239, GRMZM2G447657, AC198208.3_FG002, AC218998.2_FG001, GRMZM2G342515, GRMZM2G033694, GRMZM2G123450, AC213350.3_FG005, AC212720.3_FG006, GRMZM2G169462, AC193745.3_FG003, GRMZM2G117028, GRMZM2G048537, GRMZM2G480712, GRMZM2G047956, GRMZM2G305311, GRMZM2G089238, GRMZM2G018782, AC193754.3_FG005, GRMZM2G060467, GRMZM2G152616,
GRMZM2G115660, GRMZM2G044273, GRMZM2G177895, AC233871.1_FG005, GRMZM2G144071, GRMZM2G078022, GRMZM2G142816, GRMZM2G700307, GRMZM2G119782, AC183888.4_FG006, GRMZM2G471362, GRMZM2G157929, GRMZM2G351577, GRMZM2G303431, GRMZM2G018553, GRMZM2G156006, GRMZM2G015212, GRMZM2G127426, GRMZM2G087787, GRMZM2G168196, GRMZM2G149281, GRMZM2G052386, GRMZM2G046321, GRMZM2G065599, GRMZM2G147279,
GRMZM2G498418, GRMZM2G362890, GRMZM2G329047, GRMZM5G891783, GRMZM2G303426, GRMZM2G156019, GRMZM2G703691, AC197055.3_FG003, GRMZM2G137407, GRMZM2G105641, AC200178.2_FG002, GRMZM2G049173, AC225173.3_FG002, GRMZM2G471779, GRMZM5G819204, GRMZM2G169013, GRMZM5G869311, GRMZM5G825909, GRMZM2G130167, GRMZM2G082612, AC196708.3_FG006, GRMZM2G046359, GRMZM2G358796, GRMZM2G096897, GRMZM2G094050,
GRMZM2G142456, GRMZM2G441722, GRMZM2G105750, GRMZM2G180659, GRMZM2G400281, GRMZM2G001255, GRMZM2G129907, GRMZM2G303509, GRMZM2G087944, GRMZM2G063133, GRMZM5G873765, MIR160g, GRMZM2G401179, AC193499.3_FG004, AC196779.3_FG003, AC194335.3_FG001, GRMZM2G064799, GRMZM2G557123, AC212747.3_FG005, GRMZM2G083759, GRMZM2G102786, GRMZM5G815531, AC192240.3_FG005, GRMZM2G066373, GRMZM2G102255,
GRMZM2G147716, GRMZM2G410134, GRMZM2G139328, GRMZM2G057023, GRMZM2G092409, GRMZM2G476009, AC202532.4_FG006, GRMZM5G898269, GRMZM2G433025, GRMZM2G351095, GRMZM2G405022, GRMZM2G131391, GRMZM2G381051, GRMZM2G100380, GRMZM5G857992, AC199572.3_FG005, GRMZM2G116079, GRMZM2G130987, GRMZM2G166455, GRMZM2G380518, GRMZM2G075488, GRMZM2G139349, GRMZM2G120440, GRMZM2G304712, GRMZM2G048470,
GRMZM2G157317, GRMZM2G008216, GRMZM5G825524, GRMZM2G386643, GRMZM2G049779, GRMZM2G180555, GRMZM2G064437, GRMZM2G702490, GRMZM2G104078, GRMZM2G032547, GRMZM2G026869, GRMZM2G372475, GRMZM2G115013, GRMZM2G107532, GRMZM2G011893, GRMZM2G092167, GRMZM2G161175, GRMZM2G107136, GRMZM2G130232, GRMZM2G120938, GRMZM2G322047, GRMZM2G463291, GRMZM2G098800, GRMZM5G877423, GRMZM2G136567,
GRMZM2G110409, GRMZM2G005737, GRMZM2G109515, GRMZM2G009189, GRMZM2G099467, GRMZM2G369216, GRMZM5G887633, GRMZM2G023068, GRMZM2G146161, GRMZM2G072965, GRMZM6G397851, GRMZM2G056329, GRMZM2G313833, GRMZM2G406108, GRMZM2G104316, GRMZM5G844748, GRMZM2G078389, GRMZM2G033867, GRMZM2G470422, GRMZM2G093603, GRMZM2G181236, GRMZM2G096422

Regulon: GRMZM2G006578 targets
Family: bZIP
